Pathway: Exopolysaccharide biosynthesis - Aeromonas dhakensis
KEGG pathway adh00543
Organism: Aeromonas dhakensis (Prokaryotes > Bacteria > other Gammaproteobacteria > Aeromonas)
The steps and any description are KEGG's general ones. This genome's genes are matched to them by orthology.
Class: Metabolism > Glycan biosynthesis and metabolism

Extracellular polysaccharides or exopolysaccharides (EPS) are diverse macromolecules synthesized by microorganisms and secreted into the surrounding environment. Major parts of biofilms for bacterial communities are formed by exopolysaccharides, such as colonic acid, alginate, Psl polysaccharide, poly-N-acetyl-glucosamine and vibrio polysaccharide. Other examples of EPSs include amylovoran and stewartan in plant-pathogenic bacteria, as well as industrially used xanthan.

Genes
  CK627_04720: serine O-acetyltransferase [K00640; EC 2.3.1.30]
